Fatty Acid Metabolism in Mucinivorans hirudinis
Subsystem of EMBL GEMs Mucinivorans hirudinis, a genome-scale metabolic model of Mucinivorans hirudinis. It holds 7 reactions.
The model file names no subsystems; reactions are grouped by the subsystem or pathway that their identifiers have in BiGG, VMH, KEGG or MetaCyc, so a group may be only a fragment of its pathway.

reaction | equation | compartment | EC | gene rule | PMID
Stearoyl CoA desaturase  n C180CoA   n C181CoA | H+ + Nicotinamide adenine dinucleotide phosphate - reduced + O2 + Stearoyl-CoA (n-C18:0CoA) => 2 H2O + Nicotinamide adenine dinucleotide phosphate + Octadecenoyl-CoA (n-C18:1CoA) | cytosol | 1.14.19.1 | - | -
FAO10 | ATP + 9 Coenzyme A + 7 Flavin adenine dinucleotide oxidized + 8 H2O + 8 Nicotinamide adenine dinucleotide + Octadecenoate (n-C18:1) => 9 Acetyl-CoA + AMP + 7 Flavin adenine dinucleotide reduced + 8 H+ + 8 Nicotinamide adenine dinucleotide - reduced + Diphosphate | cytosol | - | - | -
FAO11 | ATP + 8 Coenzyme A + 6 Flavin adenine dinucleotide oxidized + 7 H2O + Hexadecenoate (n-C16:1) + 7 Nicotinamide adenine dinucleotide => 8 Acetyl-CoA + AMP + 6 Flavin adenine dinucleotide reduced + 7 H+ + 7 Nicotinamide adenine dinucleotide - reduced + Diphosphate | cytosol | - | - | -
PLIPA1E160 | H2O + Phosphatidylethanolamine (dihexadecanoyl, n-C16:0) => 2-Acyl-sn-glycero-3-phosphoethanolamine (n-C16:0) + H+ + Hexadecanoate (n-C16:0) | cytosol | 3.1.1.32 | - | -
PLIPA1E180 | H2O + Phosphatidylethanolamine (dioctadecanoyl, n-C18:0) => 2-Acyl-sn-glycero-3-phosphoethanolamine (n-C18:0) + H+ + Octadecanoate (n-C18:0) | cytosol | 3.1.1.32 | - | -
Fatty acid oxidation (octadecanoate) | ATP + 9 Coenzyme A + 8 Flavin adenine dinucleotide oxidized + 8 H2O + 8 Nicotinamide adenine dinucleotide + Octadecanoate (n-C18:0) => 9 Acetyl-CoA + AMP + 8 Flavin adenine dinucleotide reduced + 8 H+ + 8 Nicotinamide adenine dinucleotide - reduced + Diphosphate | cytosol | - | - | -
FAS200 | 3 H+ + Malonyl-CoA + 2 Nicotinamide adenine dinucleotide phosphate - reduced + Octadecanoate (n-C18:0) => CO2 + Coenzyme A + H2O + 2 Nicotinamide adenine dinucleotide phosphate + Arachidic acid | cytosol | - | - | -